Mtfr1
Organism: Rattus norvegicus (translated from human by orthology)
Identifier: G3V9A7
Protein name: Mitochondrial fission regulator 1

Regulation collected from pathway and interaction resources:
1. A6J4J4 acts on Mtfr1 [SPIKE; PMID 17525332]
2. Binding partners, no direction known: Diablo [HINT, HuRI, IntAct; PMID 33961781, 32296183]; Diablol1 [HINT, HuRI, IntAct; PMID 33961781, 32296183]; F7EW79 [HPRD, SPIKE; PMID 16169070, 17145710]